Pathway: Histidine metabolism - Papilio xuthus (Asian swallowtail)
KEGG pathway pxu00340
Organism: Papilio xuthus (Asian swallowtail) (Eukaryotes > Animals > Insects > Lepidoptera)
Genes are placed on KEGG's reference pathway by orthology. The organism may not use every step.
Class: Metabolism > Amino acid metabolism

Reactions:
  Imidazole-4-acetaldehyde => Imidazole-4-acetate. Imidazole-4-acetaldehyde + NAD+ + H2O <=> Imidazole-4-acetate + NADH + H+ (R04065, EC 1.2.1.3). Catalysed by aldehyde dehydrogenase (NAD+): 106114189, 106115672, 106115993, 106115999, Aldh (106119464), 106125995, 106126004; aldehyde dehydrogenase family 7 member A1: Aldh7A1 (106127152).
  Carnosine => L-Histidine. Carnosine + H2O <=> beta-Alanine + L-Histidine (R01166, EC 3.4.13.18). Catalysed by cytosolic nonspecific dipeptidase: Cndp2 (106117384).
  L-Histidine => Histamine. L-Histidine <=> Histamine + CO2 (R01167, EC 4.1.1.22). Catalysed by histidine decarboxylase: Hdc (106124531).
  N-Methylhistamine => Methylimidazole acetaldehyde. N-Methylhistamine + H2O + Oxygen <=> Methylimidazole acetaldehyde + Ammonia + Hydrogen peroxide (R04674, EC 1.4.3.4). Catalysed by monoamine oxidase: shps (106124127).
  Carnosine => beta-Alanyl-N(pi)-methyl-L-histidine. S-Adenosyl-L-methionine + Carnosine <=> S-Adenosyl-L-homocysteine + beta-Alanyl-N(pi)-methyl-L-histidine (R02144, EC 2.1.1.22). Catalysed by carnosine N-methyltransferase: 106124459.
